Organism: Anthoceros agrestis
Source: MapMan bin assignment (PLAZA 5.0)

Genes assigned to this bin (3):
- AagrBONN_evm.TU.Sc2ySwM_228.1024
- AagrBONN_evm.TU.Sc2ySwM_362.2643
- AagrBONN_evm.TU.Sc2ySwM_344.4279

MapMan bin: Protein homeostasis > ubiquitin-proteasome system > ubiquitin-fold protein conjugation > ubiquitin conjugation (ubiquitylation) > ubiquitin-ligase E3 activities > RBR-type E3 ligase activities > plant-specific E3 ubiquitin ligase (RSL/RFA)
Identifier: 19.2.2.1.4.4.4
Parent bin: Protein homeostasis > ubiquitin-proteasome system > ubiquitin-fold protein conjugation > ubiquitin conjugation (ubiquitylation) > ubiquitin-ligase E3 activities > RBR-type E3 ligase activities
